Glycerophospholipid metabolism in Desulfovibrio magneticus RS 1
Subsystem of EMBL GEMs Desulfovibrio magneticus RS 1, a genome-scale metabolic model of Desulfovibrio magneticus RS 1. It holds 113 reactions and 16 genes.
The model file names no subsystems; reactions are grouped by the subsystem or pathway that their identifiers have in BiGG, VMH, KEGG or MetaCyc, so a group may be only a fragment of its pathway.

1. Acyl-(acyl carrier protein):phosphate acyltransferase (C12:0)
   Dodecanoyl-ACP (n-C12:0ACP) + H+ + Phosphate -> Acyl carrier protein + Dodecanoly-phosphate (n-C12:0)  (cytosol)
   Genes: WP_015862618.1

2. Acyl-phosphate:glycerol-3-phosphate acyltransferase (C12:0)
   Dodecanoly-phosphate (n-C12:0) + Glycerol 3-phosphate -> 1-dodecanoyl-sn-glycerol 3-phosphate + H+ + Phosphate  (cytosol)
   Genes: WP_012749905.1

3. 1-tetradecanoyl-sn-glycerol 3-phosphate O-acyltransferase (n-C12:0), EC 2.3.1.51
   1-dodecanoyl-sn-glycerol 3-phosphate + Dodecanoyl-ACP (n-C12:0ACP) -> Acyl carrier protein + 1,2-didodecanoyl-sn-glycerol 3-phosphate  (cytosol)
   Genes: WP_015862428.1

4. CDP-diacylglycerol synthetase (n-C12:0), EC 2.7.7.41
   CTP + H+ + 1,2-didodecanoyl-sn-glycerol 3-phosphate -> CDP-1,2-didodecanoylglycerol + Diphosphate  (cytosol)
   Genes: WP_012749963.1 or WP_015861805.1

5. Phosphatidylglycerol synthase (n-C12:0), EC 2.7.8.5
   CDP-1,2-didodecanoylglycerol + Glycerol 3-phosphate -> CMP + H+ + Phosphatidylglycerophosphate (didodecanoyl, n-C12:0)  (cytosol)
   Genes: WP_015860834.1

6. Phosphatidylglycerol phosphate phosphatase (n-C14:0), EC 3.1.3.27
   H2O + Phosphatidylglycerophosphate (didodecanoyl, n-C12:0) -> Phosphatidylglycerol (didodecanoyl, n-C12:0) + Phosphate  (cytosol)
   Genes: WP_015860100.1

7. Phosphatidylserine syntase (n-C12:0), EC 2.7.8.8
   CDP-1,2-didodecanoylglycerol + L-Serine -> CMP + H+ + Phosphatidylserine (didodecanoyl, n-C12:0)  (cytosol)
   Genes: WP_015860293.1

8. Phosphatidylserine decarboxylase (n-C12:0), EC 4.1.1.65
   H+ + Phosphatidylserine (didodecanoyl, n-C12:0) -> CO2 + Phosphatidylethanolamine (didodecanoyl, n-C12:0)  (cytosol)
   Genes: WP_015860292.1

9. Acyl-(acyl carrier protein):phosphate acyltransferase (C14:0)
   H+ + Myristoyl-ACP (n-C14:0ACP) + Phosphate -> Acyl carrier protein + Tetradecanoyl-phosphate (n-C14:0)  (cytosol)
   Genes: WP_015862618.1

10. Acyl-phosphate:glycerol-3-phosphate acyltransferase (C14:0)
   Glycerol 3-phosphate + Tetradecanoyl-phosphate (n-C14:0) -> 1-tetradecanoyl-sn-glycerol 3-phosphate + H+ + Phosphate  (cytosol)
   Genes: WP_012749905.1

11. 1-tetradecanoyl-sn-glycerol 3-phosphate O-acyltransferase (n-C14:0), EC 2.3.1.51
   1-tetradecanoyl-sn-glycerol 3-phosphate + Myristoyl-ACP (n-C14:0ACP) -> Acyl carrier protein + 1,2-ditetradecanoyl-sn-glycerol 3-phosphate  (cytosol)
   Genes: WP_015862428.1

12. CDP-diacylglycerol synthetase (n-C14:0), EC 2.7.7.41
   CTP + H+ + 1,2-ditetradecanoyl-sn-glycerol 3-phosphate -> CDP-1,2-ditetradecanoylglycerol + Diphosphate  (cytosol)
   Genes: WP_012749963.1 or WP_015861805.1

13. Phosphatidylglycerol synthase (n-C14:0)
   CDP-1,2-ditetradecanoylglycerol + Glycerol 3-phosphate -> CMP + H+ + Phosphatidylglycerophosphate (ditetradecanoyl, n-C14:0)  (cytosol)
   Genes: WP_015860834.1

14. Phosphatidylglycerol phosphate phosphatase (n-C14:0)
   H2O + Phosphatidylglycerophosphate (ditetradecanoyl, n-C14:0) -> Phosphatidylglycerol (ditetradecanoyl, n-C14:0) + Phosphate  (cytosol)
   Genes: WP_015860100.1

15. Phosphatidylserine syntase (n-C14:0)
   CDP-1,2-ditetradecanoylglycerol + L-Serine -> CMP + H+ + Phosphatidylserine (ditetradecanoyl, n-C14:0)  (cytosol)
   Genes: WP_015860293.1

16. Phosphatidylserine decarboxylase (n-C14:0)
   H+ + Phosphatidylserine (ditetradecanoyl, n-C14:0) -> CO2 + Phosphatidylethanolamine (ditetradecanoyl, n-C14:0)  (cytosol)
   Genes: WP_015860292.1

17. Acylphosphatase (C14:0)
   H2O + Tetradecanoyl-phosphate (n-C14:0) -> 2 H+ + Phosphate + Tetradecanoate (n-C14:0)  (cytosol)
   Genes: WP_015863074.1

18. Acyl-(acyl carrier protein):phosphate acyltransferase (C14:1)
   H+ + Phosphate + Cis-tetradec-7-enoyl-[acyl-carrier protein] (n-C14:1) -> Acyl carrier protein + Tetradecanoyl-phosphate (n-C14:1)  (cytosol)
   Genes: WP_015862618.1

19. Acyl-phosphate:glycerol-3-phosphate acyltransferase (C14:1)
   Glycerol 3-phosphate + Tetradecanoyl-phosphate (n-C14:1) -> 1-tetradec-7-enoyl-sn-glycerol 3-phosphate + H+ + Phosphate  (cytosol)
   Genes: WP_012749905.1

20. 1-tetradec-7-enoyl-sn-glycerol 3-phosphate O-acyltransferase (n-C14:1), EC 2.3.1.51
   1-tetradec-7-enoyl-sn-glycerol 3-phosphate + Cis-tetradec-7-enoyl-[acyl-carrier protein] (n-C14:1) -> Acyl carrier protein + 1,2-ditetradec-7-enoyl-sn-glycerol 3-phosphate  (cytosol)
   Genes: WP_015862428.1

21. CDP-diacylglycerol synthetase (n-C14:1), EC 2.7.7.41
   CTP + H+ + 1,2-ditetradec-7-enoyl-sn-glycerol 3-phosphate -> CDP-1,2-ditetradec-7-enoylglycerol + Diphosphate  (cytosol)
   Genes: WP_012749963.1

22. Phosphatidylglycerol synthase (n-C14:1)
   CDP-1,2-ditetradec-7-enoylglycerol + Glycerol 3-phosphate -> CMP + H+ + Phosphatidylglycerophosphate (ditetradec-7-enoyl, n-C14:1)  (cytosol)
   Genes: WP_015860834.1

23. Phosphatidylglycerol phosphate phosphatase (n-C14:1)
   H2O + Phosphatidylglycerophosphate (ditetradec-7-enoyl, n-C14:1) -> Phosphatidylglycerol (ditetradec-7-enoyl, n-C14:1) + Phosphate  (cytosol)
   Genes: WP_015860100.1

24. Phosphatidylserine syntase (n-C14:1)
   CDP-1,2-ditetradec-7-enoylglycerol + L-Serine -> CMP + H+ + Phosphatidylserine (ditetradec-7-enoyl, n-C14:1)  (cytosol)
   Genes: WP_015860293.1

25. Phosphatidylserine decarboxylase (n-C14:1)
   H+ + Phosphatidylserine (ditetradec-7-enoyl, n-C14:1) -> CO2 + Phosphatidylethanolamine (ditetradec-7-enoyl, n-C14:1)  (cytosol)
   Genes: WP_015860292.1

26. Acyl-(acyl carrier protein):phosphate acyltransferase (C16:0)
   H+ + Palmitoyl-ACP (n-C16:0ACP) + Phosphate -> Acyl carrier protein + Hexadecanoyl-phosphate (n-C16:0)  (cytosol)
   Genes: WP_015862618.1

27. Acyl-phosphate:glycerol-3-phosphate acyltransferase (C16:0)
   Glycerol 3-phosphate + Hexadecanoyl-phosphate (n-C16:0) -> 1-hexadecanoyl-sn-glycerol 3-phosphate + H+ + Phosphate  (cytosol)
   Genes: WP_012749905.1

28. 1-hexadecanoyl-sn-glycerol 3-phosphate O-acyltransferase (n-C16:0), EC 2.3.1.51
   1-hexadecanoyl-sn-glycerol 3-phosphate + Palmitoyl-ACP (n-C16:0ACP) -> Acyl carrier protein + 1,2-dihexadecanoyl-sn-glycerol 3-phosphate  (cytosol)
   Genes: WP_015862428.1

29. CDP-diacylglycerol synthetase (n-C16:0), EC 2.7.7.41
   CTP + H+ + 1,2-dihexadecanoyl-sn-glycerol 3-phosphate -> CDP-1,2-dihexadecanoylglycerol + Diphosphate  (cytosol)
   Genes: WP_012749963.1 or WP_015861805.1

30. Phosphatidylglycerol synthase (n-C16:0), EC 2.7.8.5
   CDP-1,2-dihexadecanoylglycerol + Glycerol 3-phosphate -> CMP + H+ + Phosphatidylglycerophosphate (dihexadecanoyl, n-C16:0)  (cytosol)
   Genes: WP_015860834.1

31. Phosphatidylglycerol phosphate phosphatase (n-C16:0), EC 3.1.3.27
   H2O + Phosphatidylglycerophosphate (dihexadecanoyl, n-C16:0) -> Phosphatidylglycerol (dihexadecanoyl, n-C16:0) + Phosphate  (cytosol)
   Genes: WP_015860100.1

32. Phosphatidylserine syntase (n-C16:0), EC 2.7.8.8
   CDP-1,2-dihexadecanoylglycerol + L-Serine -> CMP + H+ + Phosphatidylserine (dihexadecanoyl, n-C16:0)  (cytosol)
   Genes: WP_015860293.1

33. Phosphatidylserine decarboxylase (n-C16:0), EC 4.1.1.65
   H+ + Phosphatidylserine (dihexadecanoyl, n-C16:0) -> CO2 + Phosphatidylethanolamine (dihexadecanoyl, n-C16:0)  (cytosol)
   Genes: WP_015860292.1

34. Acylphosphatase (C16:0)
   H2O + Hexadecanoyl-phosphate (n-C16:0) -> 2 H+ + Hexadecanoate (n-C16:0) + Phosphate  (cytosol)
   Genes: WP_015863074.1

35. Acyl-(acyl carrier protein):phosphate acyltransferase (C16:1)
   H+ + Cis-hexadec-9-enoyl-[acyl-carrier protein] (n-C16:1) + Phosphate -> Acyl carrier protein + Hexadecanoyl-phosphate (n-C16:1)  (cytosol)
   Genes: WP_015862618.1

36. Acyl-phosphate:glycerol-3-phosphate acyltransferase (C16:1)
   Glycerol 3-phosphate + Hexadecanoyl-phosphate (n-C16:1) -> 1-hexadec-9-enoyl-sn-glycerol 3-phosphate + H+ + Phosphate  (cytosol)
   Genes: WP_012749905.1

37. 1-hexadec-7-enoyl-sn-glycerol 3-phosphate O-acyltransferase (n-C16:1), EC 2.3.1.51
   1-hexadec-9-enoyl-sn-glycerol 3-phosphate + Cis-hexadec-9-enoyl-[acyl-carrier protein] (n-C16:1) -> Acyl carrier protein + 1,2-dihexadec-9-enoyl-sn-glycerol 3-phosphate  (cytosol)
   Genes: WP_015862428.1

38. CDP-diacylglycerol synthetase (n-C16:1), EC 2.7.7.41
   CTP + H+ + 1,2-dihexadec-9-enoyl-sn-glycerol 3-phosphate -> CDP-1,2-dihexadec-9-enoylglycerol + Diphosphate  (cytosol)
   Genes: WP_012749963.1 or WP_015861805.1

39. Phosphatidylglycerol synthase (n-C16:1), EC 2.7.8.5
   CDP-1,2-dihexadec-9-enoylglycerol + Glycerol 3-phosphate -> CMP + H+ + Phosphatidylglycerophosphate (dihexadec-9-enoyl, n-C16:1)  (cytosol)
   Genes: WP_015860834.1

40. Phosphatidylglycerol phosphate phosphatase (n-C16:1), EC 3.1.3.27
   H2O + Phosphatidylglycerophosphate (dihexadec-9-enoyl, n-C16:1) -> Phosphatidylglycerol (dihexadec-9-enoyl, n-C16:1) + Phosphate  (cytosol)
   Genes: WP_015860100.1

41. Phosphatidylserine syntase (n-C16:1), EC 2.7.8.8
   CDP-1,2-dihexadec-9-enoylglycerol + L-Serine -> CMP + H+ + Phosphatidylserine (dihexadec-9-enoyl, n-C16:1)  (cytosol)
   Genes: WP_015860293.1

42. Phosphatidylserine decarboxylase (n-C16:1), EC 4.1.1.65
   H+ + Phosphatidylserine (dihexadec-9-enoyl, n-C16:1) -> CO2 + Phosphatidylethanolamine (dihexadec-9enoyl, n-C16:1)  (cytosol)
   Genes: WP_015860292.1

43. Acylphosphatase (C16:1)
   H2O + Hexadecanoyl-phosphate (n-C16:1) -> 2 H+ + Hexadecenoate (n-C16:1) + Phosphate  (cytosol)
   Genes: WP_015863074.1

44. Acyl-(acyl carrier protein):phosphate acyltransferase (C18:0)
   H+ + Octadecanoyl-ACP (n-C18:0ACP) + Phosphate -> Acyl carrier protein + Octadecanoyl-phosphate (n-C18:0)  (cytosol)
   Genes: WP_015862618.1

45. Acyl-phosphate:glycerol-3-phosphate acyltransferase (C18:0)
   Glycerol 3-phosphate + Octadecanoyl-phosphate (n-C18:0) -> 1-octadecanoyl-sn-glycerol 3-phosphate + H+ + Phosphate  (cytosol)
   Genes: WP_012749905.1

46. 1-octadecanoyl-sn-glycerol 3-phosphate O-acyltransferase (n-C18:0), EC 2.3.1.51
   1-octadecanoyl-sn-glycerol 3-phosphate + Octadecanoyl-ACP (n-C18:0ACP) -> Acyl carrier protein + 1,2-dioctadecanoyl-sn-glycerol 3-phosphate  (cytosol)
   Genes: WP_015862428.1

47. CDP-diacylglycerol synthetase (n-C18:0), EC 2.7.7.41
   CTP + H+ + 1,2-dioctadecanoyl-sn-glycerol 3-phosphate -> CDP-1,2-dioctadecanoylglycerol + Diphosphate  (cytosol)
   Genes: WP_012749963.1 or WP_015861805.1

48. Phosphatidylglycerol synthase (n-C18:0), EC 2.7.8.5
   CDP-1,2-dioctadecanoylglycerol + Glycerol 3-phosphate -> CMP + H+ + Phosphatidylglycerophosphate (dioctadecanoyl, n-C18:0)  (cytosol)
   Genes: WP_015860834.1

49. Phosphatidylglycerol phosphate phosphatase (n-C18:0), EC 3.1.3.27
   H2O + Phosphatidylglycerophosphate (dioctadecanoyl, n-C18:0) -> Phosphatidylglycerol (dioctadecanoyl, n-C18:0) + Phosphate  (cytosol)
   Genes: WP_015860100.1

50. Phosphatidylserine syntase (n-C18:0), EC 2.7.8.8
   CDP-1,2-dioctadecanoylglycerol + L-Serine -> CMP + H+ + Phosphatidylserine (dioctadecanoyl, n-C18:0)  (cytosol)
   Genes: WP_015860293.1

51. Phosphatidylserine decarboxylase (n-C18:0), EC 4.1.1.65
   H+ + Phosphatidylserine (dioctadecanoyl, n-C18:0) -> CO2 + Phosphatidylethanolamine (dioctadecanoyl, n-C18:0)  (cytosol)
   Genes: WP_015860292.1

52. Acyl-(acyl carrier protein):phosphate acyltransferase (C18:1)
   H+ + Cis-octadec-11-enoyl-[acyl-carrier protein] (n-C18:1) + Phosphate -> Acyl carrier protein + Octadecanoyl-phosphate (n-C18:1)  (cytosol)
   Genes: WP_015862618.1

53. Acyl-phosphate:glycerol-3-phosphate acyltransferase (C18:1)
   Glycerol 3-phosphate + Octadecanoyl-phosphate (n-C18:1) -> 1-octadec-11-enoyl-sn-glycerol 3-phosphate + H+ + Phosphate  (cytosol)
   Genes: WP_012749905.1

54. 1-octadec-7-enoyl-sn-glycerol 3-phosphate O-acyltransferase (n-C18:1), EC 2.3.1.51
   1-octadec-11-enoyl-sn-glycerol 3-phosphate + Cis-octadec-11-enoyl-[acyl-carrier protein] (n-C18:1) -> Acyl carrier protein + 1,2-dioctadec-11-enoyl-sn-glycerol 3-phosphate  (cytosol)
   Genes: WP_015862428.1

55. CDP-diacylglycerol synthetase (n-C18:1), EC 2.7.7.41
   CTP + H+ + 1,2-dioctadec-11-enoyl-sn-glycerol 3-phosphate -> CDP-1,2-dioctadec-11-enoylglycerol + Diphosphate  (cytosol)
   Genes: WP_012749963.1 or WP_015861805.1

56. Phosphatidylglycerol synthase (n-C18:1), EC 2.7.8.5
   CDP-1,2-dioctadec-11-enoylglycerol + Glycerol 3-phosphate -> CMP + H+ + Phosphatidylglycerophosphate (dioctadec-11-enoyl, n-C18:1)  (cytosol)
   Genes: WP_015860834.1

57. Phosphatidylglycerol phosphate phosphatase (n-C18:1), EC 3.1.3.27
   H2O + Phosphatidylglycerophosphate (dioctadec-11-enoyl, n-C18:1) -> Phosphatidylglycerol (dioctadec-11-enoyl, n-C18:1) + Phosphate  (cytosol)
   Genes: WP_015860100.1

58. Phosphatidylserine syntase (n-C18:1), EC 2.7.8.8
   CDP-1,2-dioctadec-11-enoylglycerol + L-Serine -> CMP + H+ + Phosphatidylserine (dioctadec-11-enoyl, n-C18:1)  (cytosol)
   Genes: WP_015860293.1

59. Phosphatidylserine decarboxylase (n-C18:1), EC 4.1.1.65
   H+ + Phosphatidylserine (dioctadec-11-enoyl, n-C18:1) -> CO2 + Phosphatidylethanolamine (dioctadec-11-enoyl, n-C18:1)  (cytosol)
   Genes: WP_015860292.1

60. Acylphosphatase (C18:1)
   H2O + Octadecanoyl-phosphate (n-C18:1) -> 2 H+ + Octadecenoate (n-C18:1) + Phosphate  (cytosol)
   Genes: WP_015863074.1

61. Glycerophosphodiester phosphodiesterase (Glycerophosphoethanolamine), EC 3.1.4.46
   Sn-Glycero-3-phosphoethanolamine + H2O -> Ethanolamine + Glycerol 3-phosphate + H+  (cytosol)
   Genes: WP_015860505.1 or WP_081429608.1

62. Glycerol-3-phosphate dehydrogenase (NAD), EC 1.1.1.94
   Glycerol 3-phosphate + Nicotinamide adenine dinucleotide <-> Dihydroxyacetone phosphate + H+ + Nicotinamide adenine dinucleotide - reduced  (cytosol)
   Genes: WP_012749796.1 or WP_015859898.1

63. Glycerophosphodiester phosphodiesterase (Glycerophosphoglycerol), EC 3.1.4.46
   Glycerophosphoglycerol + H2O -> Glycerol + Glycerol 3-phosphate + H+  (cytosol)
   Genes: WP_081429608.1

64. Phosphatidylglycerol phosphate phosphatase (periplasm, n-C14:0), EC 3.1.3.27
   H2O + Phosphatidylglycerophosphate (didodecanoyl, n-C12:0) -> Phosphatidylglycerol (didodecanoyl, n-C12:0) + Phosphate  (periplasm)
   Genes: WP_015860100.1

65. Cardiolipin synthase (periplasmic, n-C12:0)
   2 Phosphatidylglycerol (didodecanoyl, n-C12:0) <-> Cardiolipin (tetradodecanoyl, n-C12:0) + Glycerol  (periplasm)
   Genes: WP_012749766.1

66. Cardiolipin hydrolase (periplasm, n-C12:0)
   Cardiolipin (tetradodecanoyl, n-C12:0) + H2O -> H+ + 1,2-didodecanoyl-sn-glycerol 3-phosphate + Phosphatidylglycerol (didodecanoyl, n-C12:0)  (periplasm)

67. Phospholipase A2 (phosphatidate, n-C12:0) (periplasm), EC 3.1.1.4
   H2O + 1,2-didodecanoyl-sn-glycerol 3-phosphate -> 1-dodecanoyl-sn-glycerol 3-phosphate + Dodecanoate (n-C12:0) + H+  (periplasm)

68. Lysophospholipase L1 (2-acylglycerophosphotidate, n-C12:0) (periplasm), EC 3.1.1.5
   1-dodecanoyl-sn-glycerol 3-phosphate + H2O -> Dodecanoate (n-C12:0) + Glycerol 3-phosphate + H+  (periplasm)
   Genes: WP_043601520.1

69. Cardiolipin synthase (periplasmic, n-C16:0)
   2 Phosphatidylglycerol (dihexadecanoyl, n-C16:0) <-> Cardiolipin (tetrahexadecanoyl, n-C16:0) + Glycerol  (periplasm)
   Genes: WP_012749766.1

70. Cardiolipin hydrolase (periplasm, n-C16:0)
   Cardiolipin (tetrahexadecanoyl, n-C16:0) + H2O -> H+ + 1,2-dihexadecanoyl-sn-glycerol 3-phosphate + Phosphatidylglycerol (dihexadecanoyl, n-C16:0)  (periplasm)

71. Phospholipase A2 (phosphatidate, n-C16:0) (periplasm), EC 3.1.1.4
   H2O + 1,2-dihexadecanoyl-sn-glycerol 3-phosphate -> 1-hexadecanoyl-sn-glycerol 3-phosphate + H+ + Hexadecanoate (n-C16:0)  (periplasm)

72. Lysophospholipase L1 (2-acylglycerophosphotidate, n-C16:0) (periplasm), EC 3.1.1.5
   1-hexadecanoyl-sn-glycerol 3-phosphate + H2O -> Glycerol 3-phosphate + H+ + Hexadecanoate (n-C16:0)  (periplasm)
   Genes: WP_043601520.1

73. Cardiolipin synthase (periplasmic, n-C16:1)
   2 Phosphatidylglycerol (dihexadec-9-enoyl, n-C16:1) <-> Cardiolipin (tetrahexadec-9-enoyl, n-C16:1) + Glycerol  (periplasm)
   Genes: WP_012749766.1

74. Cardiolipin hydrolase (periplasm, n-C16:1)
   Cardiolipin (tetrahexadec-9-enoyl, n-C16:1) + H2O -> H+ + 1,2-dihexadec-9-enoyl-sn-glycerol 3-phosphate + Phosphatidylglycerol (dihexadec-9-enoyl, n-C16:1)  (periplasm)

75. Phospholipase A2 (phosphatidate, n-C16:1) (periplasm)
   H2O + 1,2-dihexadec-9-enoyl-sn-glycerol 3-phosphate -> 1-hexadec-9-enoyl-sn-glycerol 3-phosphate + H+ + Hexadecenoate (n-C16:1)  (periplasm)

76. Lysophospholipase L1 (2-acylglycerophosphotidate, n-C16:1) (periplasm)
   1-hexadec-9-enoyl-sn-glycerol 3-phosphate + H2O -> Glycerol 3-phosphate + H+ + Hexadecenoate (n-C16:1)  (periplasm)
   Genes: WP_043601520.1

77. Cardiolipin synthase (periplasmic, n-C18:0)
   2 Phosphatidylglycerol (dioctadecanoyl, n-C18:0) <-> Cardiolipin (tetraoctadecanoyl, n-C18:0) + Glycerol  (periplasm)
   Genes: WP_012749766.1

78. Cardiolipin hydrolase (periplasm, n-C18:0)
   Cardiolipin (tetraoctadecanoyl, n-C18:0) + H2O -> H+ + 1,2-dioctadecanoyl-sn-glycerol 3-phosphate + Phosphatidylglycerol (dioctadecanoyl, n-C18:0)  (periplasm)

79. Phospholipase A2 (phosphatidate, n-C18:0) (periplasm), EC 3.1.1.4
   H2O + 1,2-dioctadecanoyl-sn-glycerol 3-phosphate -> 1-octadecanoyl-sn-glycerol 3-phosphate + H+ + Octadecanoate (n-C18:0)  (periplasm)

80. Lysophospholipase L1 (2-acylglycerophosphotidate, n-C18:0) (periplasm), EC 3.1.1.5
   1-octadecanoyl-sn-glycerol 3-phosphate + H2O -> Glycerol 3-phosphate + H+ + Octadecanoate (n-C18:0)  (periplasm)
   Genes: WP_043601520.1

81. Cardiolipin synthase (periplasmic, n-C18:1)
   2 Phosphatidylglycerol (dioctadec-11-enoyl, n-C18:1) <-> Cardiolipin (tetraoctadec-11-enoyl, n-C18:1) + Glycerol  (periplasm)
   Genes: WP_012749766.1

82. Cardiolipin hydrolase (periplasm, n-C18:1)
   Cardiolipin (tetraoctadec-11-enoyl, n-C18:1) + H2O -> H+ + 1,2-dioctadec-11-enoyl-sn-glycerol 3-phosphate + Phosphatidylglycerol (dioctadec-11-enoyl, n-C18:1)  (periplasm)

83. Phospholipase A2 (phosphatidate, n-C18:1) (periplasm)
   H2O + 1,2-dioctadec-11-enoyl-sn-glycerol 3-phosphate -> 1-octadec-11-enoyl-sn-glycerol 3-phosphate + H+ + Octadecenoate (n-C18:1)  (periplasm)

84. Lysophospholipase L1 (2-acylglycerophosphotidate, n-C18:1) (periplasm)
   1-octadec-11-enoyl-sn-glycerol 3-phosphate + H2O -> Glycerol 3-phosphate + H+ + Octadecenoate (n-C18:1)  (periplasm)
   Genes: WP_043601520.1

85. Phosphatidylglycerol phosphate phosphatase (periplasm, n-C14:0)
   H2O + Phosphatidylglycerophosphate (ditetradecanoyl, n-C14:0) -> Phosphatidylglycerol (ditetradecanoyl, n-C14:0) + Phosphate  (periplasm)
   Genes: WP_015860100.1

86. Phospholipase A2 (phosphatidylglycerol, n-C14:0) (periplasm)
   H2O + Phosphatidylglycerol (ditetradecanoyl, n-C14:0) -> 1-Acyl-sn-glycero-3-phosphoglycerol (n-C14:0) + H+ + Tetradecanoate (n-C14:0)  (periplasm)

87. Lysophospholipase L1 (2-acylglycerophosphoglycerol, n-C14:0) (periplasm)
   1-Acyl-sn-glycero-3-phosphoglycerol (n-C14:0) + H2O -> Glycerophosphoglycerol + H+ + Tetradecanoate (n-C14:0)  (periplasm)
   Genes: WP_043601520.1

88. Glycerophosphodiester phosphodiesterase (Glycerophosphoglycerol), EC 3.1.4.46
   Glycerophosphoglycerol + H2O -> Glycerol + Glycerol 3-phosphate + H+  (periplasm)

89. Phosphatidylglycerol phosphate phosphatase (periplasm, n-C14:1)
   H2O + Phosphatidylglycerophosphate (ditetradec-7-enoyl, n-C14:1) -> Phosphatidylglycerol (ditetradec-7-enoyl, n-C14:1) + Phosphate  (periplasm)
   Genes: WP_015860100.1

90. Phospholipase A2 (phosphatidylglycerol, n-C14:1) (periplasm)
   H2O + Phosphatidylglycerol (ditetradec-7-enoyl, n-C14:1) -> 1-Acyl-sn-glycero-3-phosphoglycerol (n-C14:1) + H+ + Tetradecenoate (n-C14:1)  (periplasm)

91. Lysophospholipase L1 (2-acylglycerophosphoglycerol, n-C14:1) (periplasm)
   1-Acyl-sn-glycero-3-phosphoglycerol (n-C14:1) + H2O -> Glycerophosphoglycerol + H+ + Tetradecenoate (n-C14:1)  (periplasm)
   Genes: WP_043601520.1

92. Phosphatidylglycerol phosphate phosphatase (periplasm, n-C16:0), EC 3.1.3.27
   H2O + Phosphatidylglycerophosphate (dihexadecanoyl, n-C16:0) -> Phosphatidylglycerol (dihexadecanoyl, n-C16:0) + Phosphate  (periplasm)
   Genes: WP_015860100.1

93. Phosphatidylglycerol phosphate phosphatase (periplasm, n-C16:1), EC 3.1.3.27
   H2O + Phosphatidylglycerophosphate (dihexadec-9-enoyl, n-C16:1) -> Phosphatidylglycerol (dihexadec-9-enoyl, n-C16:1) + Phosphate  (periplasm)
   Genes: WP_015860100.1

94. Phosphatidylglycerol phosphate phosphatase (periplasm, n-C18:0), EC 3.1.3.27
   H2O + Phosphatidylglycerophosphate (dioctadecanoyl, n-C18:0) -> Phosphatidylglycerol (dioctadecanoyl, n-C18:0) + Phosphate  (periplasm)
   Genes: WP_015860100.1

95. Phosphatidylglycerol phosphate phosphatase (periplasm, n-C18:1), EC 3.1.3.27
   H2O + Phosphatidylglycerophosphate (dioctadec-11-enoyl, n-C18:1) -> Phosphatidylglycerol (dioctadec-11-enoyl, n-C18:1) + Phosphate  (periplasm)
   Genes: WP_015860100.1

96. Phospholipase A2 (phosphatidate, n-C14:0) (periplasm), EC 3.1.1.4
   H2O + 1,2-ditetradecanoyl-sn-glycerol 3-phosphate -> 1-tetradecanoyl-sn-glycerol 3-phosphate + H+ + Tetradecanoate (n-C14:0)  (periplasm)

97. Lysophospholipase L1 (2-acylglycerophosphotidate, n-C14:0) (periplasm), EC 3.1.1.5
   1-tetradecanoyl-sn-glycerol 3-phosphate + H2O -> Glycerol 3-phosphate + H+ + Tetradecanoate (n-C14:0)  (periplasm)
   Genes: WP_043601520.1

98. Phospholipase A2 (phosphatidate, n-C14:1) (periplasm), EC 3.1.1.4
   H2O + 1,2-ditetradec-7-enoyl-sn-glycerol 3-phosphate -> 1-tetradec-7-enoyl-sn-glycerol 3-phosphate + H+ + Tetradecenoate (n-C14:1)  (periplasm)

99. Lysophospholipase L1 (2-acylglycerophosphotidate, n-C14:1) (periplasm), EC 3.1.1.5
   1-tetradec-7-enoyl-sn-glycerol 3-phosphate + H2O -> Glycerol 3-phosphate + H+ + Tetradecenoate (n-C14:1)  (periplasm)
   Genes: WP_043601520.1

100. Phospholipase A2 (phosphatidylethanolamine, n-C12:0) (periplasm)
   H2O + Phosphatidylethanolamine (didodecanoyl, n-C12:0) -> 1-Acyl-sn-glycero-3-phosphoethanolamine (n-C12:0) + Dodecanoate (n-C12:0) + H+  (periplasm)

101. Lysophospholipase L1 (2-acylglycerophosphoethanolamine, n-C12:0) (periplasm)
   1-Acyl-sn-glycero-3-phosphoethanolamine (n-C12:0) + H2O -> Dodecanoate (n-C12:0) + Sn-Glycero-3-phosphoethanolamine + H+  (periplasm)
   Genes: WP_043601520.1

102. Phospholipase A2 (phosphatidylethanolamine, n-C14:0) (periplasm)
   H2O + Phosphatidylethanolamine (ditetradecanoyl, n-C14:0) -> 1-Acyl-sn-glycero-3-phosphoethanolamine (n-C14:0) + H+ + Tetradecanoate (n-C14:0)  (periplasm)

103. Lysophospholipase L1 (2-acylglycerophosphoethanolamine, n-C14:0) (periplasm)
   1-Acyl-sn-glycero-3-phosphoethanolamine (n-C14:0) + H2O -> Sn-Glycero-3-phosphoethanolamine + H+ + Tetradecanoate (n-C14:0)  (periplasm)
   Genes: WP_043601520.1

104. Phospholipase A2 (phosphatidylethanolamine, n-C14:1) (periplasm)
   H2O + Phosphatidylethanolamine (ditetradec-7-enoyl, n-C14:1) -> 1-Acyl-sn-glycero-3-phosphoethanolamine (n-C14:1) + H+ + Tetradecenoate (n-C14:1)  (periplasm)

105. Lysophospholipase L1 (2-acylglycerophosphoethanolamine, n-C14:1) (periplasm)
   1-Acyl-sn-glycero-3-phosphoethanolamine (n-C14:1) + H2O -> Sn-Glycero-3-phosphoethanolamine + H+ + Tetradecenoate (n-C14:1)  (periplasm)
   Genes: WP_043601520.1

106. Phospholipase A2 (phosphatidylethanolamine, n-C16:0) (periplasm)
   H2O + Phosphatidylethanolamine (dihexadecanoyl, n-C16:0) -> 1-Acyl-sn-glycero-3-phosphoethanolamine (n-C16:0) + H+ + Hexadecanoate (n-C16:0)  (periplasm)

107. Lysophospholipase L1 (2-acylglycerophosphoethanolamine, n-C16:0) (periplasm)
   1-Acyl-sn-glycero-3-phosphoethanolamine (n-C16:0) + H2O -> Sn-Glycero-3-phosphoethanolamine + H+ + Hexadecanoate (n-C16:0)  (periplasm)
   Genes: WP_043601520.1

108. Phospholipase A2 (phosphatidylethanolamine, n-C16:1) (periplasm)
   H2O + Phosphatidylethanolamine (dihexadec-9enoyl, n-C16:1) -> 1-Acyl-sn-glycero-3-phosphoethanolamine (n-C16:1) + H+ + Hexadecenoate (n-C16:1)  (periplasm)

109. Lysophospholipase L1 (2-acylglycerophosphoethanolamine, n-C16:1) (periplasm)
   1-Acyl-sn-glycero-3-phosphoethanolamine (n-C16:1) + H2O -> Sn-Glycero-3-phosphoethanolamine + H+ + Hexadecenoate (n-C16:1)  (periplasm)
   Genes: WP_043601520.1

110. Phospholipase A2 (phosphatidylethanolamine, n-C18:0) (periplasm)
   H2O + Phosphatidylethanolamine (dioctadecanoyl, n-C18:0) -> 1-Acyl-sn-glycero-3-phosphoethanolamine (n-C18:0) + H+ + Octadecanoate (n-C18:0)  (periplasm)

111. Lysophospholipase L1 (2-acylglycerophosphoethanolamine, n-C18:0) (periplasm)
   1-Acyl-sn-glycero-3-phosphoethanolamine (n-C18:0) + H2O -> Sn-Glycero-3-phosphoethanolamine + H+ + Octadecanoate (n-C18:0)  (periplasm)
   Genes: WP_043601520.1

112. Phospholipase A2 (phosphatidylethanolamine, n-C18:1) (periplasm)
   H2O + Phosphatidylethanolamine (dioctadec-11-enoyl, n-C18:1) -> 1-Acyl-sn-glycero-3-phosphoethanolamine (n-C18:1) + H+ + Octadecenoate (n-C18:1)  (periplasm)

113. Lysophospholipase L1 (2-acylglycerophosphoethanolamine, n-C18:1) (periplasm)
   1-Acyl-sn-glycero-3-phosphoethanolamine (n-C18:1) + H2O -> Sn-Glycero-3-phosphoethanolamine + H+ + Octadecenoate (n-C18:1)  (periplasm)
   Genes: WP_043601520.1

Genes: WP_015862618.1, WP_015862428.1, WP_012749905.1, WP_015863074.1, WP_012749766.1, WP_012749963.1, WP_015861805.1, WP_012749796.1, WP_015859898.1, WP_015860505.1, WP_081429608.1, WP_043601520.1, WP_015860100.1, WP_015860834.1, WP_015860292.1, WP_015860293.1